Tyrosine metabolism in Bacillus pseudomycoides Rock1 4
Subsystem of AGORA2 Bacillus pseudomycoides Rock1 4, a genome-scale metabolic model of Bacillus pseudomycoides Rock1 4, version 2.01. It holds 7 reactions and 19 genes.

1. 3-Hydroxyphenylacetate,NADH:oxygen oxidoreductase (3-hydroxylating) (3HPHACOX), EC 1.14.13.3
   3-Hydroxyphenylacetate + H+ + NADH + O2 -> (3,4-dihydroxyphenyl)acetate + H2O + NAD+  (cytosol)
   Genes: Bacillus_pseudomycoides_Rock1_4__.RAST.CDS.1861
   MetaNetX MNXR15304

2. 4 carboxy 2 hydroxymuconate 6 semialdehyde dehydrogenase (4C2HM6SADH), EC 1.1.1.312
   5-Carboxymethyl-2-hydroxymuconate semialdehyde + H2O + NAD+ -> 5-Carboxymethyl-2-hydroxymuconate + 2 H+ + NADH  (cytosol)
   Genes: Bacillus_pseudomycoides_Rock1_4__.RAST.CDS.1867
   MetaNetX MNXR56603

3. 4-hydroxyphenylacetate,nadh[c]:oxygen oxidoreductase (3-hydroxylating) (4HP34DHPD), EC 1.14.13.3
   4-hydroxyphenylacetate + H+ + NADH + O2 -> (3,4-dihydroxyphenyl)acetate + H2O + NAD+  (cytosol)
   Genes: Bacillus_pseudomycoides_Rock1_4__.RAST.CDS.1861
   MetaNetX MNXR72011

4. prephenate dehydrogenase (PPND), EC 1.3.1.12
   NAD+ + Prephenate -> 3-(4-hydroxyphenyl)pyruvate + CO2 + NADH  (cytosol)
   Genes: 526998.3.1160_15.peg
   MetaNetX MNXR4402

5. 4-Hydroxyphenylpyruvate:Oxygen Oxidoreductase (34HPPOR), EC 1.13.11.27
   3-(4-hydroxyphenyl)pyruvate + O2 -> CO2 + homogentisate  (cytosol)
   Genes: Bacillus_pseudomycoides_Rock1_4__.RAST.CDS.231
   Rhea 16192; KEGG R02521; MetaNetX MNXR94843

6. Tyrosine Transaminase (TYRTA), EC 2.6.1.1, 2.6.1.5, 2.6.1.57, 2.6.1.9
   2-Oxoglutarate + L-tyrosine <-> 3-(4-hydroxyphenyl)pyruvate + L-glutamate  (cytosol)
   Genes: 526998.3.1060_21.peg or 526998.3.1159_17_20.peg or 526998.3.1159_17_20.peg or 526998.3.1341_21.peg or 526998.3.1640_21.peg or 526998.3.19_17_20.peg or 526998.3.19_17_20.peg or 526998.3.235_21.peg or 526998.3.2961_21.peg or 526998.3.375_21.peg or 526998.3.3854_21.peg or 526998.3.51_16_21.peg or 526998.3.51_16_21.peg or 526998.3.856_21.peg or 526998.3.865_21.peg or 526998.3.910_21.peg
   KEGG R00734; MetaNetX MNXR105000

7. PrephenateNADP+ oxidoreductase(decarboxylating) (PPND2), EC 1.3.1.13
   NADP+ + Prephenate -> 3-(4-hydroxyphenyl)pyruvate + CO2 + NADPH  (cytosol)
   Genes: Bacillus_pseudomycoides_Rock1_4__.RAST.CDS.4921 or Bacillus_pseudomycoides_Rock1_4__.RAST.CDS.2549
   MetaNetX MNXR4403

Genes: Bacillus_pseudomycoides_Rock1_4__.RAST.CDS.231, Bacillus_pseudomycoides_Rock1_4__.RAST.CDS.1861, Bacillus_pseudomycoides_Rock1_4__.RAST.CDS.1867, 526998.3.1160_15.peg, Bacillus_pseudomycoides_Rock1_4__.RAST.CDS.4921, Bacillus_pseudomycoides_Rock1_4__.RAST.CDS.2549, 526998.3.1060_21.peg, 526998.3.1159_17_20.peg, 526998.3.1341_21.peg, 526998.3.1640_21.peg, 526998.3.19_17_20.peg, 526998.3.235_21.peg, 526998.3.2961_21.peg, 526998.3.375_21.peg, 526998.3.3854_21.peg, 526998.3.51_16_21.peg, 526998.3.856_21.peg, 526998.3.865_21.peg, 526998.3.910_21.peg